Organism: Fictibacillus aquaticus. Proteins placed by automatic annotation (unreviewed entries).

Sub-pathway: AMP from ADP
Step 1 of 1: adenylate kinase (EC 2.7.4.3). Genes: adk (CGZ90_14095, A0A235F757)
  AMP + ATP = 2 ADP [RHEA:12973]

Sub-pathway: AMP from adenine
Step 1 of 1: adenine phosphoribosyltransferase (EC 2.4.2.7). Genes: apt (CGZ90_09125, A0A235F9T5)
  AMP + diphosphate = 5-phospho-alpha-D-ribose 1-diphosphate + adenine [RHEA:16609]

Pathway: AMP biosynthesis via salvage pathway (purine metabolism) in Fictibacillus aquaticus.
